Target: LAMA4
Organism: Homo sapiens
Evidence: text mining, prediction, high-throughput screens or automatic expansion of pathway diagrams; not curated as such by hand
Identifier: Q16363
Protein name: Laminin subunit alpha-4

Text-mined or predicted regulation:
Transcription factors without a cited paper, each regulates transcription of LAMA4: CEBPA, E2F1, FOS, GATA3, HIF1A, HNF4A, PRDM14, RUNX1, STAT1 [PAZAR, DoRothEA confidence D]; CTCF, GATA2 [ENCODE-distal, PAZAR, DoRothEA confidence D]; E2F6, EP300, HEY1, MAX, NFYA, NFYB, TBP [ENCODE-distal]; ETS1 [ARACNe-GTEx, PAZAR, ReMap, DoRothEA confidence B]; FOXA1 [HOCOMOCO, JASPAR, PAZAR, DoRothEA confidence C]; JUN [ENCODE-distal, RegNetwork, TRED, DoRothEA confidence D]; PPARG [JASPAR, ReMap, DoRothEA confidence C]; TWIST1 [ReMap, DoRothEA confidence D]; USF1, USF2 [RegNetwork, TRED, DoRothEA confidence D]